Fatty acid biosynthesis in Agromyces bracchium

Class: Lipid metabolism. Proteins placed by automatic annotation (unreviewed entries).

Member: beta-ketoacyl-[acyl-carrier-protein] synthase III (EC 2.3.1.180). Genes: fabH (GJ743_07525, A0A6I3MA34)
  malonyl-[ACP] + acetyl-CoA + H(+) = 3-oxobutanoyl-[ACP] + CO2 + CoA [RHEA:12080]
Member: beta-ketoacyl-[acyl-carrier-protein] synthase I (EC 2.3.1.41); beta-ketoacyl-[acyl-carrier-protein] synthase II (EC 2.3.1.179). Genes: GJ743_07535 (A0A6I3M660)
  a fatty acyl-[ACP] + malonyl-[ACP] + H(+) = a 3-oxoacyl-[ACP] + holo-[ACP] + CO2 [RHEA:22836]
  (9Z)-hexadecenoyl-[ACP] + malonyl-[ACP] + H(+) = 3-oxo-(11Z)-octadecenoyl-[ACP] + holo-[ACP] + CO2 [RHEA:55040]
Other members. Genes: acpP (GJ743_07530, A0A6I3M7X2)
